Cell cycle organisation > mitosis and meiosis > meiotic recombination > meiotic initiation > transcription factor (MMD1/DUET)
Helianthus annuus, MapMan bin assignment (PLAZA 5.0)

Identifier: 13.3.5.1.3
Parent bin: Cell cycle organisation > mitosis and meiosis > meiotic recombination > meiotic initiation

Genes assigned to this bin (1):
- HanXRQChr15g0483001
